Organism: Brucella oryzae. Proteins placed by automatic annotation (unreviewed entries).

Sub-pathway: glycolate from 2-phosphoglycolate
Step 1 of 1: phosphoglycolate phosphatase (EC 3.1.3.18). Genes: C3731_14230 (A0A2S7IXW7)
  2-phosphoglycolate + H2O = glycolate + phosphate [RHEA:14369]

Pathway: glycolate biosynthesis (organic acid metabolism) in Brucella oryzae.
